# beta-Alanine metabolism - Rubinisphaera brasiliensis
KEGG pathway pbs00410
Organism: Rubinisphaera brasiliensis (Prokaryotes > Bacteria > Planctomycetota > Rubinisphaera)
Projected from a reference pathway through KEGG orthologs, so not all of it need apply to this organism.
Class: Metabolism > Metabolism of other amino acids

Reactions
Propenoyl-CoA <=> 3-Hydroxypropionyl-CoA. 3-Hydroxypropionyl-CoA <=> Propenoyl-CoA + H2O (R03045, EC 4.2.1.17). Catalysed by 3-hydroxyacyl-CoA dehydrogenase / enoyl-CoA hydratase / 3-hydroxybutyryl-CoA epimerase: Plabr_2886.
3-Oxopropanoate <=> beta-Alanine. L-Alanine + 3-Oxopropanoate <=> Pyruvate + beta-Alanine (R00907, EC 2.6.1.18). Catalysed by beta-alanine--pyruvate transaminase: Plabr_4276.
beta-Alanine => Pantothenate. ATP + (R)-Pantoate + beta-Alanine <=> AMP + Diphosphate + Pantothenate (R02473, EC 6.3.2.1). Catalysed by pantoate--beta-alanine ligase: Plabr_4090.
L-Aspartate => beta-Alanine. L-Aspartate <=> beta-Alanine + CO2 (R00489, EC 4.1.1.15). Catalysed by glutamate decarboxylase: Plabr_1322.
3-Aminopropanal => beta-Alanine. 3-Aminopropanal + NAD+ + H2O <=> beta-Alanine + NADH + H+ (R00904, EC 1.2.1.3). Catalysed by aldehyde dehydrogenase (NAD+): Plabr_2163.
4-Aminobutyraldehyde => 4-Aminobutanoate. 4-Aminobutyraldehyde + NAD+ + H2O <=> 4-Aminobutanoate + NADH + H+ (R02549, EC 1.2.1.3). Catalysed by aldehyde dehydrogenase (NAD+): Plabr_2163.
